brassinosteroid biosynthesis I

Organism: Linum usitatissimum
Source: FlaxCyc enzyme list, placed on PMN pathways by enzyme name (computationally predicted pathway/genome database)

Identifier: PWY-699
Synonyms: brassinosteroid biosynthesis - early and late C-6 oxidation pathways
Pathway class: Brassinosteroid Biosynthesis
Evidence in the reference record: experimental
References: PMID 11746219, 10982435, 11268216, 9865154, 14502988, 17138693

Summary (from the reference record of this pathway):
Brassinosteroids are steroidal hormones that regulate the growth and development of plants. Brassinosteroids are C27, C28 and C29 steroids depending on their C-24 alkyl substituents. More than 50 free, naturally occurring brassinosteroids have been identified in plants, of which brassinolide (BL) is the most biologically active C28, and together with its C28 congeners, is distributed widely in the plant kingdom [PMID 15012241]. The biosynthesis pathway of brassinolide was initially elucidated using cultured Catharanthus roseus cells. Extensive metabolic studies suggested parallel-branched brassinolide pathways, namely the early and late C-6 oxidation pathways [PMID 14502988]. It has proposed that the late C-6 oxidation pathway plays a predominant role in the light, whereas the early C-6 oxidation pathway is dominant in the dark [PMID 10982435]. Recent studies suggest that there is a crosstalk between these parallel pathways, implying that they are not totally autonomous. The operation of an early C-22 oxidation branch of the brassinosteroid biosynthetic pathway has also been demonstrated (see brassinosteroid biosynthesis II) [PMID 12376657]. Thus, brassinosteroid biosynthesis pathways are highly networked. The identification of Arabidopsis mutants defective in enzymes of the various branches of the brassinosteroids biosynthesis pathway has been instrumental in the elucidation of the many steps of the biosynthesis of those compounds. Those mutants often display a dwarf phenotype. Although the current evidence indicates that both the early and late C-6 oxidation pathways are common in the plant kingdom, as seen in plants such as rice, pea and zinnia [PMID 11161013, 12223591, 12445121], it appears that in tomato and tobacco the late C-6 oxidation pathway is predominant as endogenous brassinosteroids of these species comprise only members of this branch [PMID 11551544, 10631252, 9990098]. A putative brassinosteroid receptor has been described: BRI1 [PMID 11268216]. Although many of the genes encoding brassinosteroid biosynthetic enzymes have been cloned using brassinosteroid biosynthetic mutants, with the exception of the enzymes encoded by DWF4 and DET2, few have been expressed and purified.

Steps:
1. campesterol => campest-4-en-3β-ol (EC 5.3.3.1; RXN-709)
   no enzyme is linked to this step in the database
2. campest-4-en-3β-ol + NAD+ => campest-4-en-3-one + NADH + H+ (EC 1.1.1.357; RXN-710)
   no enzyme is linked to this step in the database
3. H+ + campest-4-en-3-one + NADPH => (5α)-campestan-3-one + NADP+ (EC 1.3.1; RXN-711)
   no enzyme is linked to this step in the database
4. (5α)-campestan-3-one + a reduced two electron carrier => campestanol + an oxidized electron carrier (EC 1.1; RXN-712)
   no enzyme is linked to this step in the database
5. H+ + campestanol + dioxygen + NADPH => 6-deoxocathasterone + H2O + NADP+ (EC 1.14.13; RXN-773)
   enzyme: campestanol hydroxylase, encoded by LUS10016065.G, LUS10022298.G, LUS10022299.G, LUS10024016.G, LUS10025183.G, LUS10041737.G, LUS10041738.G, LUS10003650.G
6. 6-deoxocathasterone + dioxygen + a reduced two electron carrier => 6-deoxoteasterone + H2O + an oxidized electron carrier (EC 1.14.99; RXN-774)
   enzyme: 6-deoxocathasterone hydroxylase, encoded by LUS10040193.G, LUS10030404.G, LUS10028297.G, LUS10042788.G, LUS10014850.G
7. 6-deoxoteasterone + an oxidized electron carrier => 3-dehydro-6-deoxoteasterone + a reduced two electron carrier (EC 1.1; RXN-775)
   no enzyme is linked to this step in the database
8. 3-dehydro-6-deoxoteasterone + a reduced two electron carrier => 6-deoxotyphasterol + an oxidized electron carrier (EC 1.1; RXN-776)
   no enzyme is linked to this step in the database
9. 6-deoxotyphasterol + dioxygen + a reduced [NADPH-hemoprotein reductase] => 6-deoxocastasterone + H2O + an oxidized [NADPH-hemoprotein reductase] (EC 1.14.14; RXN-777)
   enzyme: 6-deoxotyphasterol C-23 hydroxylase, encoded by LUS10028345.G, LUS10041794.G, LUS10006152.G
10. 6-deoxocastasterone + dioxygen + NADPH + H+ => 6α-hydroxy-castasterone + H2O + NADP+ (EC 1.14.13; RXN-778)
   no enzyme is linked to this step in the database
11. 6α-hydroxy-castasterone + NADP+ => castasterone + NADPH + H+ (EC 1.1.1; RXN-779)
   enzyme: castasterone synthase, encoded by LUS10014240.G, LUS10034377.G, LUS10000647.G, LUS10005075.G
12. 6-deoxotyphasterol + dioxygen + NADPH + H+ => 6-hydroxytyphasterol + H2O + NADP+ (EC 1.14.13; RXN-4241)
   no enzyme is linked to this step in the database
   follows step 8
13. 6-hydroxytyphasterol + NADP+ => typhasterol + NADPH + H+ (EC 1.1.1; RXN-16171)
   no enzyme is linked to this step in the database
14. 3-dehydro-6-deoxoteasterone + dioxygen + NADPH + H+ => 3-dehydro-6-hydroxyteasterone + H2O + NADP+ (EC 1.14.13; RXN-11535)
   no enzyme is linked to this step in the database
   follows step 7
15. 3-dehydro-6-hydroxyteasterone + NADP+ => 3-dehydroteasterone + NADPH + H+ (EC 1.1.1; RXN-16173)
   no enzyme is linked to this step in the database
16. 6-deoxoteasterone + dioxygen + NADPH + H+ => 6-hydroxyteasterone + H2O + NADP+ (EC 1.14.13; RXN-11536)
   no enzyme is linked to this step in the database
   follows step 6
17. 6-hydroxyteasterone + NADP+ => teasterone + NADPH + H+ (EC 1.1.1; RXN-16172)
   no enzyme is linked to this step in the database
18. campestanol + dioxygen + a reduced two electron carrier => (6α)-hydroxycampestanol + H2O + an oxidized electron carrier (EC 1.14.99; RXN-713)
   no enzyme is linked to this step in the database
   follows step 4
19. (6α)-hydroxycampestanol + an oxidized electron carrier => 6-oxocampestanol + a reduced two electron carrier (RXN-714)
   no enzyme is linked to this step in the database
20. H+ + 6-oxocampestanol + dioxygen + NADPH => cathasterone + H2O + NADP+ (EC 1.14.13; RXN-715)
   enzyme: 6-oxocampestanol hydroxylase, encoded by LUS10016065.G, LUS10022298.G, LUS10022299.G, LUS10024016.G, LUS10025183.G, LUS10041737.G, LUS10041738.G, LUS10003650.G
21. cathasterone + dioxygen + a reduced two electron carrier => teasterone + H2O + an oxidized electron carrier (EC 1.14.99; RXN-716)
   enzyme: cathasterone hydroxylase, encoded by LUS10040193.G, LUS10030404.G, LUS10028297.G, LUS10042788.G, LUS10014850.G
22. teasterone + an oxidized electron carrier => 3-dehydroteasterone + a reduced two electron carrier (RXN-717)
   no enzyme is linked to this step in the database
   follows step 17
23. 3-dehydroteasterone + a reduced two electron carrier => typhasterol + an oxidized electron carrier (RXN-718)
   no enzyme is linked to this step in the database
   follows step 15
24. typhasterol + dioxygen + a reduced two electron carrier => castasterone + H2O + an oxidized electron carrier (EC 1.14.99; RXN-719)
   enzyme: typhasterol C-23 hydroxylase, encoded by LUS10028345.G, LUS10041794.G, LUS10006152.G
   follows step 13
25. H+ + castasterone + NADPH + dioxygen => brassinolide + NADP+ + H2O (EC 1.14.13; RXN-720)
   enzyme: brassinolide synthase, encoded by LUS10014240.G, LUS10034377.G, LUS10000647.G, LUS10005075.G
   follows step 11

Genes (20): LUS10016065.G, LUS10022298.G, LUS10022299.G, LUS10024016.G, LUS10025183.G, LUS10041737.G, LUS10041738.G, LUS10003650.G, LUS10040193.G, LUS10030404.G, LUS10028297.G, LUS10042788.G, LUS10014850.G, LUS10028345.G, LUS10041794.G, LUS10006152.G, LUS10014240.G, LUS10034377.G, LUS10000647.G, LUS10005075.G
